# Cobalamin transport and metabolism - Sulfitobacter pontiacus
KEGG pathway spot04980
Organism: Sulfitobacter pontiacus (Prokaryotes > Bacteria > Alphaproteobacteria > Sulfitobacter)
Genes are placed on KEGG's reference pathway by orthology. The organism may not use every step.
Only part of this genome's gene assignments is listed here.
Class: Organismal Systems > Digestive system

Interactions and regulation (reference wiring, genes placed by orthology)
  Key: -> activation, -| inhibition, => induced expression, =| repressed expression, --- binding, -+- dissociation, ..> indirect effect, -/- lost interaction, ... state change.
  G6548_14105 [MMAB] -> Cob(II)alamin (binding/association)
  Cobamide coenzyme -> scpA
  Cobamide coenzyme --- meaB
  meaB --- scpA

Genes
  G6548_08905: methyltetrahydrofolate--corrinoid methyltransferase [K00548; EC 2.1.1.13]
  bmt (G6548_10300): betaine--homocysteine S-methyltransferase [K00548; EC 2.1.1.13]
  G6548_14105: cob(I)yrinic acid a,c-diamide adenosyltransferase [K00798; EC 2.5.1.17]
  scpA (G6548_06650): methylmalonyl-CoA mutase [K01847; EC 5.4.99.2]
  meaB (G6548_04425): GTPase [K07588; EC 3.6.5.-]
